Lipid metabolism > lipid degradation > fatty acid degradation > peroxisomal long-chain acyl-CoA synthetase (LACS6/7)
Avicennia marina, MapMan bin assignment (PLAZA 5.0)

Identifier: 5.7.3.1
Parent bin: Lipid metabolism > lipid degradation > fatty acid degradation

Genes assigned to this bin (2):
- MSTRG.5102
- MSTRG.27996
